# Homologous recombination - Cedecea neteri SSMD04
KEGG pathway cnt03440
Organism: Cedecea neteri SSMD04 (Prokaryotes > Bacteria > Enterobacteria > Cedecea)
The steps and any description are KEGG's general ones. This genome's genes are matched to them by orthology.
Class: Genetic Information Processing > Replication and repair

Homologous recombination (HR) is essential for the accurate repair of DNA double-strand breaks (DSBs), potentially lethal lesions. HR takes place in the late S-G2 phase of the cell cycle and involves the generation of a single-stranded region of DNA, followed by strand invasion, formation of a Holliday junction, DNA synthesis using the intact strand as a template, branch migration and resolution. It is investigated that RecA/Rad51 family proteins play a central role. The breast cancer susceptibility protein Brca2 and the RecQ helicase BLM (Bloom syndrome mutated) are tumor suppressors that maintain genome integrity, at least in part, through HR.

Genes
* JT31_16120: ssDNA exonuclease RecJ [K07462; EC 3.1.-.-]
* JT31_10965: single-stranded DNA-binding protein [K03111]
* recF (JT31_13020): recombination protein F [K03629]
* recO (JT31_17430): DNA repair protein RecO [K03584]
* recR (JT31_18205): recombination protein RecR [K06187]
* recA (JT31_16840): recombinase A [K03553]
* JT31_12355: DNA polymerase I [K02335; EC 2.7.7.7]
* ruvA (JT31_21540): ATP-dependent DNA helicase RuvA [K03550]
* JT31_21545: ATP-dependent DNA helicase RuvB [K03551; EC 5.6.2.4]
* ruvC (JT31_21535): Holliday junction resolvase [K01159; EC 3.1.21.10]
* JT31_12280: ATP-dependent DNA helicase RecG [K03655; EC 5.6.2.4]
* recB (JT31_16395): exonuclease V subunit beta [K03582; EC 3.1.11.5]
* recC (JT31_16385): exonuclease V subunit gamma [K03583; EC 3.1.11.5]
* recD (JT31_16400): exonuclease V subunit alpha [K03581; EC 3.1.11.5]
* dnaE (JT31_08380): DNA polymerase III subunit alpha [K02337; EC 2.7.7.7]
* JT31_13015: DNA polymerase III subunit beta [K02338; EC 2.7.7.7]
* JT31_18185: DNA polymerase III subunits gamma and tau [K02343; EC 2.7.7.7]
* holA (JT31_06510): DNA polymerase III subunit delta [K02340; EC 2.7.7.7]
* JT31_04275: DNA polymerase III subunit delta' [K02341; EC 2.7.7.7]
* JT31_08215: DNA polymerase III subunit epsilon [K02342; EC 2.7.7.7]
* JT31_21665: DNA polymerase III subunit theta [K02345; EC 2.7.7.7]
* JT31_15140: DNA polymerase III subunit chi [K02339; EC 2.7.7.7]
* JT31_09310: DNA polymerase III subunit psi [K02344; EC 2.7.7.7]
* JT31_11965: primosome assembly protein PriA [K04066; EC 5.6.2.4]
* JT31_10000: primosomal replication protein N [K02686]
* JT31_18170: prephenate dehydrogenase [K04067]
